A KEGG organism pathway
Organism: Streptomyces cynarae (Prokaryotes > Bacteria > Actinomycetota > Streptomyces)
Derived from the reference map by orthology, which does not show that the pathway is active here.

## Reactions
Geranylgeranyl diphosphate => Prephytoene diphosphate. 2 Geranylgeranyl diphosphate <=> Diphosphate + Prephytoene diphosphate (R02065, EC 2.5.1.32). Catalysed by 15-cis-phytoene synthase: N8I84_02700, N8I84_33145, hpnD (N8I84_34250).
Prephytoene diphosphate => 15-cis-Phytoene. Prephytoene diphosphate <=> Diphosphate + 15-cis-Phytoene (R04218, EC 2.5.1.32). Catalysed by 15-cis-phytoene synthase: N8I84_02700, N8I84_33145, hpnD.
Prephytoene diphosphate => 15-cis-Phytoene. Prephytoene diphosphate <=> all-trans-Phytoene + Diphosphate (R07270, EC 2.5.1.32). Catalysed by 15-cis-phytoene synthase: N8I84_02700, N8I84_33145, hpnD.

The pathway described above: Carotenoid biosynthesis - Streptomyces cynarae
KEGG pathway scyn00906
Class: Metabolism > Metabolism of terpenoids and polyketides
